Organism: Zoysia japonica ssp. nagirizaki
Source: MapMan bin assignment (PLAZA 5.0)

Genes assigned to this bin (1):
- Zjn_sc00147.1.g00670.1.sm.mkhc

MapMan bin: RNA biosynthesis > RNA polymerase II-dependent transcription > RNA polymerase-II phosphorylation/dephosphorylation > group-III phosphatase
Identifier: 15.3.2.4
Parent bin: RNA biosynthesis > RNA polymerase II-dependent transcription > RNA polymerase-II phosphorylation/dephosphorylation
